Pyridoxal 5'-phosphate salvage in Luteibacter rhizovicinus

Class: Cofactor metabolism. Proteins placed by automatic annotation (unreviewed entries).

Sub-pathway: pyridoxal 5'-phosphate from pyridoxine 5'-phosphate
Step 1 of 1: pyridoxal 5'-phosphate synthase (EC 1.4.3.5). Genes: pdxH (EC912_11253, A0A4R3YGD6)
  pyridoxine 5'-phosphate + O2 = pyridoxal 5'-phosphate + H2O2 [RHEA:15149]
  pyridoxamine 5'-phosphate + O2 + H2O = pyridoxal 5'-phosphate + H2O2 + NH4(+) [RHEA:15817]
